Organism: Rattus norvegicus (translated from human by orthology)

Regulation collected from pathway and interaction resources:
1. B2m (Beta-2-microglobulin) acts on [this gene product] [BioGRID, CellTalkDB, DIP, EMBRACE, Fantom5, HINT, HPRD, IntAct, Lit-BM-17, Ramilowski2015, SPIKE, STRING, iTALK; PMID 20618438, 10791995, 9546397, 10638746, 15965644, 33961781, 17145710]
2. Tf acts on [this gene product] [CellTalkDB, InnateDB; PMID 15056661, 19254567]
3. Rgma acts on [this gene product] [CellTalkDB; PMID 22728873]
4. A0A0G2JSI8 regulates transcription of [this gene product] [HTRIdb; PMID 20610535]
5. Foxp3 regulates transcription of [this gene product] [HTRIdb; PMID 20554955]
6. Parp1 (Poly [ADP-ribose] polymerase 1) regulates transcription of [this gene product] [TRRUST; PMID 24184271]
7. Binding partners, no direction known: Tfr2 [HINT, HPMR, HPRD, InnateDB, KEGG; PMID 10638746, 19254567, 16893896, 9465039]; Tfrc [BioGRID, CellPhoneDB, DIP, HINT, HPRD, InnateDB, IntAct, Lit-BM-17; PMID 11027676, 14691533, 20133674, 9546397, 10638746, 15965644, 19254567, 9465039, 20618438]

Target: Hfe
Identifier: O35799
Protein name: Hereditary hemochromatosis protein homolog